Organism: Peteryoungia ipomoeae. Proteins placed by automatic annotation (unreviewed entries).

Member: mannonate dehydratase (EC 4.2.1.8). Genes: uxuA (FAA97_18250, A0A4S8NUW7)
  D-mannonate = 2-dehydro-3-deoxy-D-gluconate + H2O [RHEA:20097]

Pathway: pentose and glucuronate interconversion (carbohydrate metabolism) in Peteryoungia ipomoeae.
